Clusters of the STRING functional association network
Organism: Calidris pugnax
Each line gives the genes, then the name.

ETNPPL (Ethanolamine-phosphate phospho-lyase); ENSCPUP00000002149 (annotation not available); LOC106894458 (Argininosuccinate lyase); OAZ2 (Ornithine decarboxylase antizyme 2); ALDH7A1 (Aldehyde dehydrogenase 7 family member A1); DDAH1 (Dimethylarginine dimethylaminohydrolase 1); PHYKPL (5-phosphohydroxy-L-lysine phospho-lyase); ODC1 (Ornithine decarboxylase 1); LOC106894456 (Argininosuccinate lyase); GAD1 (Glutamate decarboxylase 1); LOC106891918 (Carnosine synthase 1-like); ENSCPUP00000006132 (annotation not available); ACY1 (Aminoacylase 1); CDO1 (Cysteine dioxygenase type 1); CARNMT1 (Carnosine N-methyltransferase 1); CNDP1 (Carnosine dipeptidase 1); CNDP2 (Carnosine dipeptidase 2); OAZ1 (Ornithine decarboxylase antizyme 1); AZIN1 (Antizyme inhibitor 1); ARG2 (Arginase 2); ENSCPUP00000011447 (annotation not available); ENSCPUP00000011449 (annotation not available); GPT (Protein phosphatase 1 regulatory subunit 16A); ENSCPUP00000012081 (annotation not available); CAD (Carbamoyl-phosphate synthetase 2, aspartate transcarbamylase, and dihy); AMD1 (Adenosylmethionine decarboxylase 1); AASS (Aminoadipate-semialdehyde synthase); LOC106887534 (Carnosine N-methyltransferase 2); GAD2 (Glutamate decarboxylase 2); UPB1 (Beta-ureidopropionase 1); GADL1 (Glutamate decarboxylase like 1); ASS1 (Argininosuccinate synthase 1); PBLD (Phenazine biosynthesis like protein domain containing); GLS (Glutaminase); ACCS (1-aminocyclopropane-1-carboxylate synthase homolog (inactive)); LOC106886672 (Pantetheinase-like); LOC106886671 (Vascular non-inflammatory molecule 2-like); NIT1 (Nitrilase homolog 1-like); SMS (Membrane bound transcription factor peptidase, site 2); PM20D1 (Peptidase M20 domain containing 1); HYKK (Hydroxylysine kinase); SRM (Spermidine synthase); AZIN2 (Antizyme inhibitor 2); OTC (Ornithine carbamoyltransferase); AGMAT (Agmatinase); OAT (Ornithine aminotransferase); LOC106894543 (Fatty aldehyde dehydrogenase-like); GLUL (Glutamate-ammonia ligase) -> Mixed, incl. Arginine biosynthesis, and Polyamine metabolic process
ENSCPUP00000002149 (annotation not available); LOC106894458 (Argininosuccinate lyase); OAZ2 (Ornithine decarboxylase antizyme 2); DDAH1 (Dimethylarginine dimethylaminohydrolase 1); PHYKPL (5-phosphohydroxy-L-lysine phospho-lyase); ODC1 (Ornithine decarboxylase 1); LOC106894456 (Argininosuccinate lyase); ACY1 (Aminoacylase 1); OAZ1 (Ornithine decarboxylase antizyme 1); AZIN1 (Antizyme inhibitor 1); ARG2 (Arginase 2); GPT (Protein phosphatase 1 regulatory subunit 16A); ENSCPUP00000012081 (annotation not available); CAD (Carbamoyl-phosphate synthetase 2, aspartate transcarbamylase, and dihy); AMD1 (Adenosylmethionine decarboxylase 1); AASS (Aminoadipate-semialdehyde synthase); ASS1 (Argininosuccinate synthase 1); PBLD (Phenazine biosynthesis like protein domain containing); ACCS (1-aminocyclopropane-1-carboxylate synthase homolog (inactive)); LOC106886672 (Pantetheinase-like); LOC106886671 (Vascular non-inflammatory molecule 2-like); NIT1 (Nitrilase homolog 1-like); SMS (Membrane bound transcription factor peptidase, site 2); PM20D1 (Peptidase M20 domain containing 1); HYKK (Hydroxylysine kinase); SRM (Spermidine synthase); AZIN2 (Antizyme inhibitor 2); OTC (Ornithine carbamoyltransferase); AGMAT (Agmatinase); OAT (Ornithine aminotransferase) -> Mixed, incl. Polyamine metabolic process, and Arginine metabolic process
ENSCPUP00000002149 (annotation not available); LOC106894458 (Argininosuccinate lyase); DDAH1 (Dimethylarginine dimethylaminohydrolase 1); PHYKPL (5-phosphohydroxy-L-lysine phospho-lyase); LOC106894456 (Argininosuccinate lyase); ACY1 (Aminoacylase 1); ARG2 (Arginase 2); GPT (Protein phosphatase 1 regulatory subunit 16A); ENSCPUP00000012081 (annotation not available); CAD (Carbamoyl-phosphate synthetase 2, aspartate transcarbamylase, and dihy); AMD1 (Adenosylmethionine decarboxylase 1); AASS (Aminoadipate-semialdehyde synthase); ASS1 (Argininosuccinate synthase 1); ACCS (1-aminocyclopropane-1-carboxylate synthase homolog (inactive)); LOC106886672 (Pantetheinase-like); LOC106886671 (Vascular non-inflammatory molecule 2-like); NIT1 (Nitrilase homolog 1-like); SMS (Membrane bound transcription factor peptidase, site 2); HYKK (Hydroxylysine kinase); SRM (Spermidine synthase); AZIN2 (Antizyme inhibitor 2); OTC (Ornithine carbamoyltransferase); AGMAT (Agmatinase); OAT (Ornithine aminotransferase) -> Mixed, incl. Arginine metabolic process, and Carbon-nitrogen hydrolase
LOC106894458 (Argininosuccinate lyase); DDAH1 (Dimethylarginine dimethylaminohydrolase 1); LOC106894456 (Argininosuccinate lyase); ACY1 (Aminoacylase 1); ARG2 (Arginase 2); CAD (Carbamoyl-phosphate synthetase 2, aspartate transcarbamylase, and dihy); AMD1 (Adenosylmethionine decarboxylase 1); AASS (Aminoadipate-semialdehyde synthase); ASS1 (Argininosuccinate synthase 1); ACCS (1-aminocyclopropane-1-carboxylate synthase homolog (inactive)); LOC106886672 (Pantetheinase-like); SMS (Membrane bound transcription factor peptidase, site 2); SRM (Spermidine synthase); AZIN2 (Antizyme inhibitor 2); OTC (Ornithine carbamoyltransferase); AGMAT (Agmatinase); OAT (Ornithine aminotransferase) -> Arginine metabolic process, and Polyamine biosynthetic process
LOC106894458 (Argininosuccinate lyase); DDAH1 (Dimethylarginine dimethylaminohydrolase 1); LOC106894456 (Argininosuccinate lyase); ACY1 (Aminoacylase 1); ARG2 (Arginase 2); CAD (Carbamoyl-phosphate synthetase 2, aspartate transcarbamylase, and dihy); ASS1 (Argininosuccinate synthase 1); AZIN2 (Antizyme inhibitor 2); OTC (Ornithine carbamoyltransferase); AGMAT (Agmatinase); OAT (Ornithine aminotransferase) -> Arginine metabolic process, and Agmatine biosynthesis
LOC106894458 (Argininosuccinate lyase); ARG2 (Arginase 2); CAD (Carbamoyl-phosphate synthetase 2, aspartate transcarbamylase, and dihy); ASS1 (Argininosuccinate synthase 1); OTC (Ornithine carbamoyltransferase); OAT (Ornithine aminotransferase) -> Urea cycle
AMD1 (Adenosylmethionine decarboxylase 1); AASS (Aminoadipate-semialdehyde synthase); ACCS (1-aminocyclopropane-1-carboxylate synthase homolog (inactive)); SMS (Membrane bound transcription factor peptidase, site 2); SRM (Spermidine synthase) -> Spermine biosynthetic process, and Lysine biosynthetic process
LRRC61 (Leucine rich repeat containing 61); KIAA1211L (KIAA1211 like); ANKRD22 (Ankyrin repeat domain 22); ZNF831 (Zinc finger protein 831); BLK (BLK proto-oncogene, Src family tyrosine kinase); CRACD (Capping protein inhibiting regulator of actin dynamics) -> Mixed, incl. Domain of unknown function (DUF4592), and Regulation of mast cell proliferation
ENSCPUP00000002149 (annotation not available); PHYKPL (5-phosphohydroxy-L-lysine phospho-lyase); GPT (Protein phosphatase 1 regulatory subunit 16A); NIT1 (Nitrilase homolog 1-like); HYKK (Hydroxylysine kinase) -> Carbon-nitrogen hydrolase, and Amino acid kinase activity
OAZ2 (Ornithine decarboxylase antizyme 2); ODC1 (Ornithine decarboxylase 1); OAZ1 (Ornithine decarboxylase antizyme 1); AZIN1 (Antizyme inhibitor 1); PBLD (Phenazine biosynthesis like protein domain containing); PM20D1 (Peptidase M20 domain containing 1) -> Ornithine decarboxylase regulator activity, and Ornithine decarboxylase activity
ETNPPL (Ethanolamine-phosphate phospho-lyase); ALDH7A1 (Aldehyde dehydrogenase 7 family member A1); GAD1 (Glutamate decarboxylase 1); LOC106891918 (Carnosine synthase 1-like); ENSCPUP00000006132 (annotation not available); CARNMT1 (Carnosine N-methyltransferase 1); CNDP1 (Carnosine dipeptidase 1); CNDP2 (Carnosine dipeptidase 2); LOC106887534 (Carnosine N-methyltransferase 2); GAD2 (Glutamate decarboxylase 2); UPB1 (Beta-ureidopropionase 1); GADL1 (Glutamate decarboxylase like 1); GLS (Glutaminase); LOC106894543 (Fatty aldehyde dehydrogenase-like); GLUL (Glutamate-ammonia ligase) -> Mixed, incl. Carnosine metabolic process, and Glutamate decarboxylase activity
GAD1 (Glutamate decarboxylase 1); GAD2 (Glutamate decarboxylase 2); GLS (Glutaminase); LOC106894543 (Fatty aldehyde dehydrogenase-like); GLUL (Glutamate-ammonia ligase) -> Glutamate decarboxylase activity, and Glutaminase activity
LOC106891918 (Carnosine synthase 1-like); ENSCPUP00000006132 (annotation not available); CARNMT1 (Carnosine N-methyltransferase 1); CNDP1 (Carnosine dipeptidase 1); CNDP2 (Carnosine dipeptidase 2); LOC106887534 (Carnosine N-methyltransferase 2) -> Carnosine metabolic process, and Peptidase dimerisation domain
PYCR1 (Pyrroline-5-carboxylate reductase 1); LOC106887820 (Proline dehydrogenase 1, mitochondrial-like); ENSCPUP00000014909 (annotation not available); ENSCPUP00000014911 (annotation not available); IFFO2 (Aldehyde dehydrogenase 4 family member A1) -> Pyrroline-5-carboxylate reductase dimerisation, and Proline catabolism
LOC106901099 (Solute carrier family 23 member 1-like); ENSCPUP00000003389 (annotation not available); CRMP1 (Collapsin response mediator protein 1); DPYSL4 (Dihydropyrimidinase like 4); LOC106886508 (Uricase-like); DPYD (Dihydropyrimidine dehydrogenase); SLC23A1 (Solute carrier family 23 member 1); SLC23A2 (Solute carrier family 23 member 2); CYB5R3 (NADH-cytochrome b5 reductase 3); TMEM116 (Transmembrane protein 116); DPYS (Dihydropyrimidinase); GPR143 (G protein-coupled receptor 143); GOLT1B (Golgi transport 1B); DPYSL3 (Dihydropyrimidinase like 3); CYB5R4 (Cytochrome b5 reductase 4); CPS1 (Carbamoyl-phosphate synthase 1); ENSCPUP00000015260 (annotation not available); OXNAD1 (Oxidoreductase NAD binding domain containing 1); DHODH (Dihydroorotate dehydrogenase (quinone)); CYB5RL (NADH-cytochrome b5 reductase-like); SLC25A36 (Solute carrier family 25 member 36); CYB5R2 (NADH-cytochrome b5 reductase 2); UMPS (Uridine monophosphate synthetase); GOLT1A (Golgi transport 1A); DPYSL2 (Dihydropyrimidinase like 2) -> Mixed, incl. CRMPs in Sema3A signaling, and Oxidoreductase FAD-binding domain
ENSCPUP00000003389 (annotation not available); CRMP1 (Collapsin response mediator protein 1); DPYSL4 (Dihydropyrimidinase like 4); DPYD (Dihydropyrimidine dehydrogenase); CYB5R3 (NADH-cytochrome b5 reductase 3); TMEM116 (Transmembrane protein 116); DPYS (Dihydropyrimidinase); GPR143 (G protein-coupled receptor 143); GOLT1B (Golgi transport 1B); DPYSL3 (Dihydropyrimidinase like 3); CYB5R4 (Cytochrome b5 reductase 4); CPS1 (Carbamoyl-phosphate synthase 1); OXNAD1 (Oxidoreductase NAD binding domain containing 1); DHODH (Dihydroorotate dehydrogenase (quinone)); CYB5RL (NADH-cytochrome b5 reductase-like); CYB5R2 (NADH-cytochrome b5 reductase 2); UMPS (Uridine monophosphate synthetase); GOLT1A (Golgi transport 1A); DPYSL2 (Dihydropyrimidinase like 2) -> Mixed, incl. Oxidoreductase FAD-binding domain, and CRMPs in Sema3A signaling
ENSCPUP00000003389 (annotation not available); DPYD (Dihydropyrimidine dehydrogenase); CYB5R3 (NADH-cytochrome b5 reductase 3); TMEM116 (Transmembrane protein 116); DPYS (Dihydropyrimidinase); GOLT1B (Golgi transport 1B); CYB5R4 (Cytochrome b5 reductase 4); CPS1 (Carbamoyl-phosphate synthase 1); DHODH (Dihydroorotate dehydrogenase (quinone)); CYB5RL (NADH-cytochrome b5 reductase-like); CYB5R2 (NADH-cytochrome b5 reductase 2); UMPS (Uridine monophosphate synthetase); GOLT1A (Golgi transport 1A); DPYSL2 (Dihydropyrimidinase like 2) -> Mixed, incl. Oxidoreductase FAD-binding domain, and Pyrimidine nucleobase metabolic process
CYB5R3 (NADH-cytochrome b5 reductase 3); DHODH (Dihydroorotate dehydrogenase (quinone)); CYB5R2 (NADH-cytochrome b5 reductase 2); UMPS (Uridine monophosphate synthetase); GOLT1A (Golgi transport 1A) -> Pyrimidine biosynthesis, and Oxidoreductase FAD-binding domain
DPYD (Dihydropyrimidine dehydrogenase); TMEM116 (Transmembrane protein 116); GOLT1B (Golgi transport 1B); CYB5R4 (Cytochrome b5 reductase 4); CYB5RL (NADH-cytochrome b5 reductase-like) -> Oxidoreductase FAD-binding domain, and Thymine metabolic process
LOC106896029 (Zinc finger protein 777-like); MKI67 (Marker of proliferation Ki-67); GIMD1 (GIMAP family P-loop NTPase domain containing 1); ANKRD46 (Ankyrin repeat domain 46); G2E3 (G2/M-phase specific E3 ubiquitin protein ligase); ZNF770 (Zinc finger protein 770); ASB3 (Ankyrin repeat and SOCS box containing 3); LOC106894044 (Uncharacterized LOC106894044); MYOM1 (Myomesin 1); LOC106901295 (Ankyrin repeat domain-containing protein 26-like); ENSCPUP00000013082 (annotation not available); PERM1 (PPARGC1 and ESRR induced regulator, muscle 1); JPH1 (Junctophilin 1) -> Mostly uncharacterized, incl. Protein phosphatase 1 binding, and Protein kinase A signaling
GIMD1 (GIMAP family P-loop NTPase domain containing 1); ANKRD46 (Ankyrin repeat domain 46); G2E3 (G2/M-phase specific E3 ubiquitin protein ligase); ZNF770 (Zinc finger protein 770); LOC106901295 (Ankyrin repeat domain-containing protein 26-like); ENSCPUP00000013082 (annotation not available) -> Mixed, incl. Regulation of feeding behavior, and Enzyme-substrate adaptor activity
LOC106888975 (Dimethylaniline monooxygenase [N-oxide-forming] 5-like); LOC106888974 (Dimethylaniline monooxygenase [N-oxide-forming] 5-like); AOC1 (Amine oxidase copper containing 1); HAAO (3-hydroxyanthranilate 3,4-dioxygenase); AFMID (Arylformamidase); PAOX (Polyamine oxidase); KYAT3 (Kynurenine aminotransferase 3); AANAT (Aralkylamine N-acetyltransferase); AADAT (Aminoadipate aminotransferase); ENSCPUP00000007640 (annotation not available); COMT (catechol-O-methyltransferase); PNMT (Phenylethanolamine N-methyltransferase); ASMTL (Acetylserotonin O-methyltransferase like); ASMT (Acetylserotonin O-methyltransferase); KYNU (Kynureninase-like); IDO2 (Indoleamine 2,3-dioxygenase 2); SMOX (Spermine oxidase); TDO2 (Tryptophan 2,3-dioxygenase); LOC106892104 (Indoleamine 2,3-dioxygenase 2-like); HNMT (Histamine N-methyltransferase-like); ACMSD (Aminocarboxymuconate semialdehyde decarboxylase); COMTD1 (catechol-O-methyltransferase domain containing 1); KYAT1 (Kynurenine aminotransferase 1); NCEH1 (Neutral cholesterol ester hydrolase 1); MAOA (Amine oxidase [flavin-containing] A-like); LOC106885750 (Amine oxidase [flavin-containing] B-like); SAT1 (Spermidine/spermine N1-acetyltransferase 1); DBH (Dopamine beta-hydroxylase); LOC106898002 (Membrane primary amine oxidase-like); ENSCPUP00000021110 (annotation not available); KMO (Kynurenine 3-monooxygenase); EEF2K (Eukaryotic elongation factor 2 kinase); MOXD1 (Monooxygenase DBH like 1); LOC106898528 (Putative DBH-like monooxygenase protein 2); NNMT (Nicotinamide N-methyltransferase); LOC106887716 (Arylacetamide deacetylase-like 4); ENSCPUP00000027146 (annotation not available); ENSCPUP00000027147 (annotation not available); LOC106887712 (Arylacetamide deacetylase-like 4); LOC106887717 (Arylacetamide deacetylase-like 4); LOC106887713 (Arylacetamide deacetylase-like 4); HDC (Histidine decarboxylase); METTL11B (Methyltransferase like 11B); FMO3 (Flavin containing dimethylaniline monoxygenase 3); FMO1 (Dimethylaniline monooxygenase [N-oxide-forming] 1-like); LOC106888798 (Dimethylaniline monooxygenase [N-oxide-forming] 4-like); LOC106888800 (Dimethylaniline monooxygenase [N-oxide-forming] 4-like) -> Mixed, incl. Amine catabolic process, and NADPH oxidation
LOC106888975 (Dimethylaniline monooxygenase [N-oxide-forming] 5-like); LOC106888974 (Dimethylaniline monooxygenase [N-oxide-forming] 5-like); HAAO (3-hydroxyanthranilate 3,4-dioxygenase); AFMID (Arylformamidase); KYAT3 (Kynurenine aminotransferase 3); AANAT (Aralkylamine N-acetyltransferase); AADAT (Aminoadipate aminotransferase); ASMTL (Acetylserotonin O-methyltransferase like); ASMT (Acetylserotonin O-methyltransferase); KYNU (Kynureninase-like); IDO2 (Indoleamine 2,3-dioxygenase 2); TDO2 (Tryptophan 2,3-dioxygenase); LOC106892104 (Indoleamine 2,3-dioxygenase 2-like); ACMSD (Aminocarboxymuconate semialdehyde decarboxylase); KYAT1 (Kynurenine aminotransferase 1); NCEH1 (Neutral cholesterol ester hydrolase 1); KMO (Kynurenine 3-monooxygenase); EEF2K (Eukaryotic elongation factor 2 kinase); LOC106887716 (Arylacetamide deacetylase-like 4); ENSCPUP00000027146 (annotation not available); ENSCPUP00000027147 (annotation not available); LOC106887712 (Arylacetamide deacetylase-like 4); LOC106887717 (Arylacetamide deacetylase-like 4); LOC106887713 (Arylacetamide deacetylase-like 4); METTL11B (Methyltransferase like 11B); FMO3 (Flavin containing dimethylaniline monoxygenase 3); FMO1 (Dimethylaniline monooxygenase [N-oxide-forming] 1-like); LOC106888798 (Dimethylaniline monooxygenase [N-oxide-forming] 4-like); LOC106888800 (Dimethylaniline monooxygenase [N-oxide-forming] 4-like) -> Mixed, incl. Tryptophan catabolism, and NADPH oxidation
HAAO (3-hydroxyanthranilate 3,4-dioxygenase); AFMID (Arylformamidase); KYAT3 (Kynurenine aminotransferase 3); AANAT (Aralkylamine N-acetyltransferase); AADAT (Aminoadipate aminotransferase); ASMTL (Acetylserotonin O-methyltransferase like); ASMT (Acetylserotonin O-methyltransferase); KYNU (Kynureninase-like); IDO2 (Indoleamine 2,3-dioxygenase 2); TDO2 (Tryptophan 2,3-dioxygenase); LOC106892104 (Indoleamine 2,3-dioxygenase 2-like); ACMSD (Aminocarboxymuconate semialdehyde decarboxylase); KYAT1 (Kynurenine aminotransferase 1); KMO (Kynurenine 3-monooxygenase); LOC106887713 (Arylacetamide deacetylase-like 4); METTL11B (Methyltransferase like 11B) -> Tryptophan catabolism, and Serotonin and melatonin biosynthesis
AFMID (Arylformamidase); AADAT (Aminoadipate aminotransferase); KYNU (Kynureninase-like); KYAT1 (Kynurenine aminotransferase 1); KMO (Kynurenine 3-monooxygenase) -> Kynurenine metabolic process
AANAT (Aralkylamine N-acetyltransferase); ASMTL (Acetylserotonin O-methyltransferase like); ASMT (Acetylserotonin O-methyltransferase); IDO2 (Indoleamine 2,3-dioxygenase 2); TDO2 (Tryptophan 2,3-dioxygenase); LOC106887713 (Arylacetamide deacetylase-like 4); METTL11B (Methyltransferase like 11B) -> Serotonin and melatonin biosynthesis, and Tryptophan 2,3-dioxygenase activity
LOC106888975 (Dimethylaniline monooxygenase [N-oxide-forming] 5-like); LOC106888974 (Dimethylaniline monooxygenase [N-oxide-forming] 5-like); NCEH1 (Neutral cholesterol ester hydrolase 1); EEF2K (Eukaryotic elongation factor 2 kinase); LOC106887716 (Arylacetamide deacetylase-like 4); ENSCPUP00000027146 (annotation not available); ENSCPUP00000027147 (annotation not available); LOC106887712 (Arylacetamide deacetylase-like 4); LOC106887717 (Arylacetamide deacetylase-like 4); FMO3 (Flavin containing dimethylaniline monoxygenase 3); FMO1 (Dimethylaniline monooxygenase [N-oxide-forming] 1-like); LOC106888798 (Dimethylaniline monooxygenase [N-oxide-forming] 4-like); LOC106888800 (Dimethylaniline monooxygenase [N-oxide-forming] 4-like) -> NADPH oxidation, and Nitrogen utilization
NCEH1 (Neutral cholesterol ester hydrolase 1); ENSCPUP00000027146 (annotation not available); LOC106887712 (Arylacetamide deacetylase-like 4); FMO3 (Flavin containing dimethylaniline monoxygenase 3); FMO1 (Dimethylaniline monooxygenase [N-oxide-forming] 1-like); LOC106888798 (Dimethylaniline monooxygenase [N-oxide-forming] 4-like); LOC106888800 (Dimethylaniline monooxygenase [N-oxide-forming] 4-like) -> NADPH oxidation, and Nitrogen utilization
AOC1 (Amine oxidase copper containing 1); PAOX (Polyamine oxidase); ENSCPUP00000007640 (annotation not available); COMT (catechol-O-methyltransferase); PNMT (Phenylethanolamine N-methyltransferase); SMOX (Spermine oxidase); HNMT (Histamine N-methyltransferase-like); COMTD1 (catechol-O-methyltransferase domain containing 1); MAOA (Amine oxidase [flavin-containing] A-like); LOC106885750 (Amine oxidase [flavin-containing] B-like); SAT1 (Spermidine/spermine N1-acetyltransferase 1); DBH (Dopamine beta-hydroxylase); LOC106898002 (Membrane primary amine oxidase-like); ENSCPUP00000021110 (annotation not available); MOXD1 (Monooxygenase DBH like 1); LOC106898528 (Putative DBH-like monooxygenase protein 2); NNMT (Nicotinamide N-methyltransferase); HDC (Histidine decarboxylase) -> Primary amine oxidase activity, and Amine catabolic process
COMT (catechol-O-methyltransferase); PNMT (Phenylethanolamine N-methyltransferase); HNMT (Histamine N-methyltransferase-like); COMTD1 (catechol-O-methyltransferase domain containing 1); MAOA (Amine oxidase [flavin-containing] A-like); LOC106885750 (Amine oxidase [flavin-containing] B-like); DBH (Dopamine beta-hydroxylase); LOC106898002 (Membrane primary amine oxidase-like); MOXD1 (Monooxygenase DBH like 1); NNMT (Nicotinamide N-methyltransferase); HDC (Histidine decarboxylase) -> Catecholamine metabolic process, and NNMT/PNMT/TEMT family
COMT (catechol-O-methyltransferase); PNMT (Phenylethanolamine N-methyltransferase); MAOA (Amine oxidase [flavin-containing] A-like); LOC106885750 (Amine oxidase [flavin-containing] B-like); DBH (Dopamine beta-hydroxylase) -> Aliphatic-amine oxidase activity, and Catecholamine catabolic process
AOC1 (Amine oxidase copper containing 1); PAOX (Polyamine oxidase); ENSCPUP00000007640 (annotation not available); SMOX (Spermine oxidase); SAT1 (Spermidine/spermine N1-acetyltransferase 1); ENSCPUP00000021110 (annotation not available) -> Interconversion of polyamines, and Copper amine oxidase, N2 domain
HAL (Histidine ammonia-lyase); AMDHD1 (Amidohydrolase domain containing 1); LOC106891850 (Fatty acid-binding protein, liver); UROC1 (Urocanate hydratase 1); ZXDC (ZXD family zinc finger C) -> Histidine catabolism
PNKD (PNKD metallo-beta-lactamase domain containing); GLO1 (Glyoxalase I); SLC25A3 (Solute carrier family 25 member 3); TMLHE (Trimethyllysine hydroxylase, epsilon); COQ10B (Coenzyme Q10B); TSTD3 (Thiosulfate sulfurtransferase like domain containing 3); HAGHL (Hydroxyacylglutathione hydrolase-like protein); HAGH (Hydroxyacylglutathione hydrolase); ENSCPUP00000017679 (annotation not available); YBEY (ybeY metalloendoribonuclease); TST (Thiosulfate sulfurtransferase); LACTB2 (Lactamase beta 2); AKAP7 (A-kinase anchoring protein 7); BBOX1 (Gamma-butyrobetaine hydroxylase 1); MBLAC2 (Metallo-beta-lactamase domain containing 2); GLOD4 (Glyoxalase domain containing 4) -> Mixed, incl. Methylglyoxal metabolic process, and Taurine catabolism dioxygenase TauD, TfdA family
PNKD (PNKD metallo-beta-lactamase domain containing); GLO1 (Glyoxalase I); SLC25A3 (Solute carrier family 25 member 3); TSTD3 (Thiosulfate sulfurtransferase like domain containing 3); HAGHL (Hydroxyacylglutathione hydrolase-like protein); HAGH (Hydroxyacylglutathione hydrolase); ENSCPUP00000017679 (annotation not available); YBEY (ybeY metalloendoribonuclease); AKAP7 (A-kinase anchoring protein 7); GLOD4 (Glyoxalase domain containing 4) -> Methylglyoxal metabolic process, and AKAP7 25 RNA ligase-like domain
GLO1 (Glyoxalase I); SLC25A3 (Solute carrier family 25 member 3); HAGHL (Hydroxyacylglutathione hydrolase-like protein); HAGH (Hydroxyacylglutathione hydrolase); GLOD4 (Glyoxalase domain containing 4) -> Methylglyoxal metabolic process
PRDX6 (Peroxiredoxin 6); GSTM3 (Glutathione S-transferase Mu 5-like); ENSCPUP00000001128 (annotation not available); GSTO1 (Glutathione S-transferase omega-1-like); LOC106893379 (Epoxide hydrolase 1-like); GPX3 (Glutathione peroxidase 3); LTA4H (Leukotriene A4 hydrolase); ENSCPUP00000004675 (annotation not available); ENSCPUP00000004677 (annotation not available); LOC106891359 (Leukotriene C4 synthase-like); GPX1 (Glutathione peroxidase 1); LOC106890405 (Cytochrome P450 2K4-like); GPX2 (Glutathione peroxidase 2); GSTK1 (Glutathione S-transferase kappa 1); GPX4 (Glutathione peroxidase 4); TBXAS1 (Thromboxane A synthase 1); LCNL1 (Lipocalin like 1); LOC106892494 (Lipocalin-like); LOC106892051 (Glutathione S-transferase 3-like); LOC106892053 (Glutathione S-transferase 3-like); LOC106892054 (Glutathione S-transferase-like); LOC106892052 (Glutathione S-transferase); LOC106901713 (Glutathione S-transferase theta-1-like); LOC106899322 (Glutathione S-transferase theta-1-like); GGT7 (Gamma-glutamyltransferase 7); HPGDS (Hematopoietic prostaglandin D synthase); PTGES2 (Prostaglandin E synthase 2); PTGES (Prostaglandin E synthase); GPX7 (Glutathione peroxidase 7); TXNDC12 (Thioredoxin domain containing 12); MGST2 (Microsomal glutathione S-transferase 2); ALOX5AP (Arachidonate 5-lipoxygenase activating protein); PTGES3L (Prostaglandin E synthase 3 like); GPX8 (Glutathione peroxidase 8 (putative)); GSR (Glutathione-disulfide reductase); LOC106899242 (Cytochrome P450 1A5-like); PTGS1 (Prostaglandin-endoperoxide synthase 1); EPHX1 (Epoxide hydrolase 1); MGST1 (Microsomal glutathione S-transferase 1); ENSCPUP00000029175 (annotation not available); MGST3 (Microsomal glutathione S-transferase 3) -> Mixed, incl. Glutathione transferase activity, and Peroxidase
